L-phenylalanine biosynthesis in Mycobacterium nebraskense

Class: Amino-acid biosynthesis. Proteins placed by automatic annotation (unreviewed entries).

Sub-pathway: phenylpyruvate from prephenate
Step 1 of 1: prephenate dehydratase (EC 4.2.1.51). Genes: pheA (AWC17_04785, A0A1X1ZGX8)
  prephenate + H(+) = 3-phenylpyruvate + CO2 + H2O [RHEA:21648]
